EMBL GEMs Mycoplasma elephantis ATCC 51980: Exchange and demand reactions
Organism: Mycoplasma elephantis ATCC 51980
85 reactions.

Boundary reactions, extracellular space, both ways: D-Glucose; H2O; H+; L-Leucine; Chloride; Dextrin; Acetaldehyde; N-Acetyl-D-glucosamine; Acetate; N-Acetyl-D-mannosamine; Phosphate; Riboflavin; Adenosine; Inosine; Ammonium; Adenine; D-Alanyl-D-alanine; L-Glutamine; L-Serine; L-Threonine; L-Arginine; Cys-Gly; Maltose; Maltotriose; Starch n=1200 repeat units (300 repeat units amylose, 900 repeat units amylopectin, corresponds to potatoe starch); Amylose (n=300 repeat units, alpha-1,4-glc); N-Acetyl-D-glucosamine(anhydrous)N-Acetylmuramic acid; L-Lysine; L-Ascorbate; L-Aspartate; L-Phenylalanine; Potassium; Butyrate (n-C4:0); Benzoate; Calcium; L-Citrulline; Magnesium; Mn2+; Co2+; Zinc; Formate; CO2; Coenzyme A; Cytosine; Cu2+; O2; Cytidine; Deoxyinosine; D-Lactate; Ethanolamine; Fe2+; Folate; D-Fructose; Sn-Glycero-3-phosphoethanolamine; Glycerophosphoglycerol; Galactitol; D-Glucosamine; Glycogen (n=1500 repeat units) (glc alpha 1,4/6 glc); Guanine; Hydrogen sulfide; L-Histidine; Hypoxanthine; L-Isoleucine; Maltoheptaose; D-Mannose 6-phosphate; L-Methionine; Undecaprenyl-diphospho-N-acetylmuramoyl-(N-acetylglucosamine)-L-ala-D-glu-meso-2,6-diaminopimeloyl-D-ala-D-ala; NMN; Uridine; L Ornithine; L-Prolinylglycine; Pullulan (n=1200 repeat units, alpha-1,4 and alph-1,6 bounds); Pyridoxine; Quinate; Sulfate; L-Tryptophan; L-Valine; Raffinose; D-Ribose; Sulfur; Thiamin; Thymine; UDP-N-acetyl-D-glucosamine; Uracil; Xanthine.